Glycerophospholipid metabolism in Silvimonas terrae

Class: Membrane lipid metabolism. Proteins placed by automatic annotation (unreviewed entries).

Member: glycerol-3-phosphate dehydrogenase [NAD(P)(+)] (EC 1.1.1.94); glycerol-3-phosphate dehydrogenase (NAD(+)) (EC 1.1.1.8). Genes: gpsA (HNQ50_003710, A0A840RKY1)
  sn-glycerol 3-phosphate + NAD(+) = dihydroxyacetone phosphate + NADH + H(+) [RHEA:11092]
  sn-glycerol 3-phosphate + NADP(+) = dihydroxyacetone phosphate + NADPH + H(+) [RHEA:11096]
